Organism: Orrella marina. Proteins placed by automatic annotation (unreviewed entries).

Sub-pathway: isopentenyl diphosphate from 1-deoxy-D-xylulose 5-phosphate
Step 1 of 6: 1-deoxy-D-xylulose-5-phosphate reductoisomerase (EC 1.1.1.267). Genes: dxr (DBV39_05325, A0A2R4XHL0)
  2-C-methyl-D-erythritol 4-phosphate + NADP(+) = 1-deoxy-D-xylulose 5-phosphate + NADPH + H(+) [RHEA:13717]
Step 2 of 6: 2-C-methyl-D-erythritol 4-phosphate cytidylyltransferase (EC 2.7.7.60). Genes: ispD (DBV39_10475, A0A2R4XK42)
  2-C-methyl-D-erythritol 4-phosphate + CTP + H(+) = 4-CDP-2-C-methyl-D-erythritol + diphosphate [RHEA:13429]
Step 3 of 6: 4-(cytidine 5'-diphospho)-2-C-methyl-D-erythritol kinase (EC 2.7.1.148). Genes: ispE (DBV39_12230, A0A2R4XKL6)
  4-CDP-2-C-methyl-D-erythritol + ATP = 4-CDP-2-C-methyl-D-erythritol 2-phosphate + ADP + H(+) [RHEA:18437]
Step 4 of 6: 2-C-methyl-D-erythritol 2,4-cyclodiphosphate synthase (EC 4.6.1.12). Genes: ispF (DBV39_10470, A0A2R4XJW0)
  4-CDP-2-C-methyl-D-erythritol 2-phosphate = 2-C-methyl-D-erythritol 2,4-cyclic diphosphate + CMP [RHEA:23864]
Step 5 of 6: (E)-4-hydroxy-3-methylbut-2-enyl-diphosphate synthase (flavodoxin) (EC 1.17.7.3). Genes: ispG (DBV39_07045, A0A2R4XIE5)
  (2E)-4-hydroxy-3-methylbut-2-enyl diphosphate + oxidized [flavodoxin] + H2O + 2 H(+) = 2-C-methyl-D-erythritol 2,4-cyclic diphosphate + reduced [flavodoxin] [RHEA:43604]
Step 6 of 6: 4-hydroxy-3-methylbut-2-enyl diphosphate reductase (EC 1.17.7.4). Genes: ispH (DBV39_08485, A0A2R4XJ16)
  isopentenyl diphosphate + 2 oxidized [2Fe-2S]-[ferredoxin] + H2O = (2E)-4-hydroxy-3-methylbut-2-enyl diphosphate + 2 reduced [2Fe-2S]-[ferredoxin] + 2 H(+) [RHEA:24488]
  dimethylallyl diphosphate + 2 oxidized [2Fe-2S]-[ferredoxin] + H2O = (2E)-4-hydroxy-3-methylbut-2-enyl diphosphate + 2 reduced [2Fe-2S]-[ferredoxin] + 2 H(+) [RHEA:24825]

Pathway: isopentenyl diphosphate biosynthesis via DXP pathway (isoprenoid biosynthesis) in Orrella marina.
